Gut microbiome atlas model msp_0605: Phenylalanine, tyrosine and tryptophan biosynthesis
Organism: unclassified Oscillospiraceae (metagenomic species pangenome msp_0605)
14 reactions.
The model file names no subsystems; reactions are grouped by the subsystem or pathway that their identifiers have in BiGG, VMH, KEGG or MetaCyc, so a group may be only a fragment of its pathway.

- L-Serine + indol → H2O + L-Tryptophan in the cytosol. L-Serine hydro-lyase (adding indoleglycerol-phosphate) (EC 4.2.1.20), no gene assigned.
- H+ + Pretyrosine → H2O + CO2 + L-Phenylalanine in the cytosol. L-Arogenate hydro-lyase (decarboxylating) (EC 4.2.1.51, 4.2.1.91), no gene assigned.
- H2O + Phosphoenolpyruvate + D-Erythrose4-phosphate → Phosphate + H+ + DAHP in the cytosol. Phosphoenolpyruvate:D-erythrose-4-phosphate (EC 2.5.1.54, 4.1.2.15), no gene assigned.
- DAHP → Phosphate + H+ + 5-Dehydroquinate in the cytosol. 2-Dehydro-3-deoxy-D-arabino-heptonate 7-phosphate phosphate-lyase (EC 4.2.3.4, 4.6.1.3), no gene assigned.
- 5-Dehydroquinate → H2O + 3-Dehydroshikimate in the cytosol. 3-Dehydroquinate hydro-lyase (EC 4.2.1.10), no gene assigned.
- NADP + Shikimate ⇌ NADPH + H+ + 3-Dehydroshikimate in the cytosol. Shikimate:NADP+ 5-oxidoreductase (EC 1.1.1.25, 1.1.1.282), no gene assigned.
- Glyceraldehyde3-phosphate + indol → Indoleglycerol phosphate in the cytosol. (1S,2R)-1-C-(indol-3-yl)glycerol 3-phosphate (EC 4.1.2.8, 4.2.1.20), no gene assigned.
- ATP + Shikimate → ADP + 3-phosphoshikimate in the cytosol. ATP:shikimate 3-phosphotransferase (EC 2.7.1.71), no gene assigned.
- Phosphoenolpyruvate + 3-phosphoshikimate ⇌ Phosphate + H+ + 5-O--1-Carboxyvinyl-3-phosphoshikimate in the cytosol. Phosphoenolpyruvate:3-phosphoshikimate (EC 2.5.1.19), no gene assigned.
- 5-O--1-Carboxyvinyl-3-phosphoshikimate → Phosphate + H+ + Chorismate in the cytosol. 5-O-(1-Carboxyvinyl)-3-phosphoshikimate phosphate-lyase (EC 4.2.3.5), no gene assigned.
- NH3 + Chorismate → H2O + Pyruvate + H+ + Anthranilate in the cytosol. Chorismate pyruvate-lyase (amino-accepting) (EC 4.1.3.27), no gene assigned.
- L-Glutamine + Chorismate → Pyruvate + L-Glutamate + H+ + Anthranilate in the cytosol. Chorismate pyruvate-lyase (amino-accepting) (EC 4.1.3.27), no gene assigned.
- Chorismate → Prephenate in the cytosol. Chorismate pyruvatemutase (EC 5.4.99.5), no gene assigned.
- H+ + Prephenate → H2O + CO2 + Phenylpyruvate in the cytosol. Prephenate hydro-lyase (decarboxylating) (EC 4.2.1.51, 4.2.1.91), no gene assigned.